Protoporphyrin-IX biosynthesis in Staphylococcus pseudintermedius

Class: Porphyrin-containing compound metabolism. Proteins placed by automatic annotation (unreviewed entries).

Sub-pathway: 5-aminolevulinate from L-glutamyl-tRNA(Glu)
Step 1 of 2: glutamyl-tRNA reductase (EC 1.2.1.70). Genes: hemA (EGV54_02065, A0A8H9EPC7)
  (S)-4-amino-5-oxopentanoate + tRNA(Glu) + NADP(+) = L-glutamyl-tRNA(Glu) + NADPH + H(+) [RHEA:12344]
Step 2 of 2: glutamate-1-semialdehyde 2,1-aminomutase (EC 5.4.3.8). Genes: hemL (EGV54_02040, A0A2A4ELH0), hemL (EGV54_05105, A0A317YRN5)
  (S)-4-amino-5-oxopentanoate = 5-aminolevulinate [RHEA:14265]

Sub-pathway: coproporphyrinogen-III from 5-aminolevulinate
Step 1 of 4: porphobilinogen synthase (EC 4.2.1.24). Genes: hemB (EGV54_02045, A0A3D8YQB9)
  2 5-aminolevulinate = porphobilinogen + 2 H2O + H(+) [RHEA:24064]
Step 3 of 4: uroporphyrinogen-III synthase (EC 4.2.1.75). Genes: EGV54_02050 (A0A2A4EMD1)
  hydroxymethylbilane = uroporphyrinogen III + H2O [RHEA:18965]
Step 4 of 4: uroporphyrinogen decarboxylase (EC 4.1.1.37). Genes: hemE (EGV54_13870, A0A166PG20)
  uroporphyrinogen III + 4 H(+) = coproporphyrinogen III + 4 CO2 [RHEA:19865]
